Organism: Oryza sativa Kitaake
Source: MapMan bin assignment (PLAZA 5.0)

Genes assigned to this bin (3):
- OsKitaake11g008300
- OsKitaake12g011900
- OsKitaake03g382200

MapMan bin: Protein biosynthesis > organelle machinery > translation elongation > elongation factor (EF-P)
Identifier: 17.7.4.4
Parent bin: Protein biosynthesis > organelle machinery > translation elongation
